geranylgeranyl diphosphate biosynthesis

Organism: Kalanchoe fedtschenkoi
Source: KfedtschenkoiCyc enzyme list, placed on PMN pathways by enzyme name (computationally predicted pathway/genome database)

Reaction steps:
1. (2E,6E)-farnesyl diphosphate + 3-methylbut-3-en-1-yl diphosphate => geranylgeranyl diphosphate + diphosphate (EC 2.5.1.29; FARNESYLTRANSTRANSFERASE-RXN)
   enzyme: geranylgeranyl diphosphate synthase, encoded by Kaladp0008s0013, Kaladp0043s0002, Kaladp0016s0220, Kaladp0024s0893, Kaladp0093s0012, Kaladp0060s0105

Genes (6): Kaladp0008s0013, Kaladp0043s0002, Kaladp0016s0220, Kaladp0024s0893, Kaladp0093s0012, Kaladp0060s0105

Identifier: PWY-5120
Synonyms: GGPP biosynthesis
Pathway class: Geranylgeranyl Diphosphate Biosynthesis
Part of: superpathway of phylloquinol biosynthesis; superpathway of geranylgeranyldiphosphate biosynthesis I (via mevalonate); superpathway of geranylgeranyl diphosphate biosynthesis II (via MEP)
Linked pathways: (2E,6E)-farnesyl diphosphate -> trans, trans-farnesyl diphosphate biosynthesis
Evidence in the reference record: computational

Summary (from the reference record of this pathway):
General Information: Geranylgeranyl pyrophosphate (GGPP) is a crucial compound involved in the biosynthesis of a variety of terpenoids including chlorophylls, carotenoids, tocopherols, plastoquinones, and the plant hormones gibberellin and abscisic acid [PMID 12427975]. Moreover, GGPP is also used in posttranslational modifications of proteins (geranylgeranylation) which is important for membrane adhesion as well as the function of some proteins [PMID 11500541, 16183844]. In plants, GGPP is synthesized in two compartments at least: the cytosol and plastids. In both these compartments the formation of GGPP from isopentenyl pyrophosphate (IPP) and dimethylallyl pyrophosphate (DMAPP) is achieved through the same sequence of reactions, but the origin of the IPP and DMAPP differs. In the plastid, these compounds come from the methylerythritol phosphate pathway I whereas in the cytosol, they come from the mevalonate pathway I. The metabolic fate of GGPP also differs in the two compartments. Cytosolic GGPP is primarily used for protein geranylgeranylation whereas plastidic GGPP is used as an input into many important metabolic pathways [PMID 12427975].
